Protein homeostasis > ubiquitin-proteasome system > membrane-associated protein degradation > ER-associated protein degradation (ERAD) > delivery to proteasome
Capsicum annuum, MapMan bin assignment (PLAZA 5.0)

Identifier: 19.2.4.2.4
Parent bin: Protein homeostasis > ubiquitin-proteasome system > membrane-associated protein degradation > ER-associated protein degradation (ERAD)
Child terms with annotated genes: Protein homeostasis > ubiquitin-proteasome system > membrane-associated protein degradation > ER-associated protein degradation (ERAD) > delivery to proteasome > ubiquitin shuttling factor (RAD23) (4); Protein homeostasis > ubiquitin-proteasome system > membrane-associated protein degradation > ER-associated protein degradation (ERAD) > delivery to proteasome > ubiquitin shuttling factor (DDI1) (1); Protein homeostasis > ubiquitin-proteasome system > membrane-associated protein degradation > ER-associated protein degradation (ERAD) > delivery to proteasome > ubiquitin shuttling factor (DSK2) (2)

Protein homeostasis > ubiquitin-proteasome system > membrane-associated protein degradation > ER-associated protein degradation (ERAD) > delivery to proteasome > ubiquitin shuttling factor (RAD23) (4):
- CAN.G1008.16
- CAN.G25.6
- CAN.G625.7
- CAN.G953.9

Protein homeostasis > ubiquitin-proteasome system > membrane-associated protein degradation > ER-associated protein degradation (ERAD) > delivery to proteasome > ubiquitin shuttling factor (DDI1) (1):
CAN.G492.45

Protein homeostasis > ubiquitin-proteasome system > membrane-associated protein degradation > ER-associated protein degradation (ERAD) > delivery to proteasome > ubiquitin shuttling factor (DSK2) (2):
CAN.G354.18, CAN.G1159.17
